O-Antigen nucleotide sugar biosynthesis - Yarrowia lipolytica
KEGG pathway yli00541
Organism: Yarrowia lipolytica (Eukaryotes > Fungi > Ascomycetes > Dipodascomycetes)
The steps and any description are KEGG's general ones. This genome's genes are matched to them by orthology.
Class: Metabolism > Glycan biosynthesis and metabolism

## Reactions
  UDP-glucose => UDP-glucuronate. UDP-glucose + H2O + 2 NAD+ <=> UDP-glucuronate + 2 NADH + 2 H+ (R00286, EC 1.1.1.22). Catalysed by UDPglucose 6-dehydrogenase: YALI2_D01083g (2910522).
  D-Mannose 1-phosphate <=> GDP-mannose. GTP + D-Mannose 1-phosphate <=> Diphosphate + GDP-mannose (R00885, EC 2.7.7.13). Catalysed by mannose-1-phosphate guanylyltransferase: YALI2_C01068g (2909316), YALI2_E00303g (2911546).
  Ferricytochrome b5 => Ferrocytochrome b5. NADH + 2 Ferricytochrome b5 <=> NAD+ + 2 Ferrocytochrome b5 + H+ (R00100, EC 1.6.2.2). Catalysed by cytochrome-b5 reductase: YALI2_E00810g (2908786), YALI2_D01025g (2910663), YALI2_D00226g (2910736).
  D-Glucose 1-phosphate <=> UDP-glucose. UTP + D-Glucose 1-phosphate <=> Diphosphate + UDP-glucose (R00289, EC 2.7.7.9). Catalysed by UTP--glucose-1-phosphate uridylyltransferase: YALI2_A00045g (2906446).
  N-Acetyl-alpha-D-glucosamine 1-phosphate => UDP-N-acetyl-alpha-D-glucosamine. UTP + N-Acetyl-alpha-D-glucosamine 1-phosphate <=> Diphosphate + UDP-N-acetyl-alpha-D-glucosamine (R00416, EC 2.7.7.23). Catalysed by UDP-N-acetylglucosamine/UDP-N-acetylgalactosamine diphosphorylase: YALI2_E01701g (2912131).

## Compounds on the reference map, across all species
UDP-glucose; UDP-N-acetyl-alpha-D-glucosamine; GDP-mannose; D-Glucose 1-phosphate; CMP-N-acetylneuraminate; UDP-glucuronate; D-Ribulose 5-phosphate; UDP-N-acetyl-D-galactosamine; N-Acetylneuraminate; D-Mannose 6-phosphate; GDP-L-fucose; CDP-glucose; D-Mannose 1-phosphate; N-Acetyl-D-mannosamine; dTDP-4-dehydro-beta-L-rhamnose; dTDP-glucose; Ferricytochrome b5; Ferrocytochrome b5; D-Arabinose 5-phosphate; UDP-N-acetyl-D-mannosamine; 3-Deoxy-D-manno-octulosonate; CDP-4-dehydro-6-deoxy-D-glucose; GDP-4-dehydro-6-deoxy-D-mannose; CDP-abequose; UDP-L-rhamnose; UDP-L-iduronate; GDP-6-deoxy-D-talose; GDP-6-deoxy-D-mannose; dTDP-6-deoxy-beta-L-talose; dTDP-L-rhamnose; N-Glycoloyl-neuraminate; CDP-3,6-dideoxy-D-glucose; CDP-3,6-dideoxy-D-mannose; CMP-N-glycoloylneuraminate; UDP-4-dehydro-6-deoxy-D-glucose; CMP-3-deoxy-D-manno-octulosonate; N-Acetyl-D-mannosamine 6-phosphate; dTDP-4-amino-4,6-dideoxy-D-glucose; CDP-4-dehydro-3,6-dideoxy-D-glucose; dTDP-4-amino-4,6-dideoxy-D-galactose; 3-Deoxy-D-manno-octulosonate 8-phosphate; N-Acetyl-alpha-D-glucosamine 1-phosphate; UDP-N-acetyl-2-amino-2-deoxy-D-glucuronate; UDP-2-acetamido-4-dehydro-2,6-dideoxyglucose; UDP-2-acetamido-4-amino-2,4,6-trideoxy-alpha-D-glucose; Sedoheptulose 7-phosphate; dTDP-4-acetamido-4,6-dideoxy-D-glucose; UDP-N-acetyl-D-mannosaminouronate; N-Acetylneuraminate 9-phosphate; ADP-D-glycero-beta-D-manno-heptose; ADP-L-glycero-beta-D-manno-heptose; dTDP-D-fucose; D-glycero-beta-D-manno-Heptose 7-phosphate; D-glycero-beta-D-manno-Heptose 1-phosphate; D-glycero-beta-D-manno-Heptose 1,7-bisphosphate; dTDP-4-oxo-6-deoxy-D-glucose; dTDP-3-oxo-6-deoxy-D-glucose; dTDP-3-amino-3,6-dideoxy-D-glucose; UDP-N-acetyl-D-galactosaminuronic acid; UDP-L-Ara4N; UDP-L-Ara4FN; UDP-L-Ara4O; Undecaprenyl phosphate alpha-L-Ara4FN; Undecaprenyl phosphate alpha-L-Ara4N; CDP-4-dehydro-3,6-dideoxy-D-glucose epimer; CDP-ascarylose; UDP-4-keto-rhamnose; UDP-2,3-diacetamido-2,3-dideoxy-alpha-D-glucuronate; UDP-2,3-diacetamido-2,3-dideoxy-alpha-D-mannuronate; UDP-2-acetamido-2,6-dideoxy-beta-L-arabino-hexos-4-ulose; D-glycero-alpha-D-manno-Heptose 7-phosphate; D-glycero-alpha-D-manno-Heptose 1,7-bisphosphate; D-glycero-alpha-D-manno-Heptose 1-phosphate; GDP-D-glycero-alpha-D-manno-heptose; dTDP-3-amino-3,6-dideoxy-alpha-D-galactopyranose; dTDP-3-dehydro-6-deoxy-alpha-D-galactopyranose; UDP-4-amino-4,6-dideoxy-N-acetyl-beta-L-altrosamine; UDP-2,4-bis(acetamido)-2,4,6-trideoxy-beta-L-altropyranose; 2,4-Bis(acetamido)-2,4,6-trideoxy-beta-L-altropyranose; Pseudaminic acid; CMP-pseudaminic acid; dTDP-3-acetamido-3,6-dideoxy-alpha-D-galactopyranose; UDP-N,N'-diacetylbacillosamine; UDP-2-acetamido-3-amino-2,3-dideoxy-alpha-D-glucuronate; UDP-2-acetamido-2-deoxy-alpha-D-ribo-hex-3-uluronate; dTDP-4-acetamido-4,6-dideoxy-alpha-D-galactose; N,N'-Diacetyllegionaminate; CMP-N,N'-diacetyllegionaminate; 2,4-Diacetamido-2,4,6-trideoxy-D-mannopyranose; GDP-4-dehydro-3,6-dideoxy-alpha-D-mannose; GDP-beta-L-colitose; GDP-4-amino-4,6-dideoxy-alpha-D-mannose; GDP-4-acetamido-4,6-dideoxy-alpha-D-mannose; dTDP-alpha-D-fucofuranose; UDP-2-acetamido-2,6-dideoxy-beta-L-talose; UDP-2-acetamido-2,6-dideoxy-beta-L-lyxo-4-hexulose; UDP-N-acetyl-beta-L-fucosamine; 3-Deoxy-D-glycero-D-galacto-non-2-ulopyranosonate; 3-Deoxy-D-glycero-D-galacto-non-2-ulopyranosonate 9-phosphate; CMP-3-deoxy-D-glycero-D-galacto-non-2-ulopyranosonate; UDP-2-acetamido-2-deoxy-alpha-D-galacturonamide; UDP-2,3-dideoxy-2-acetamido-3-acetamidino-alpha-D-mannuronic acid; UDP-2-acetamido-4-(D-alanylamino)-2,4,6-trideoxy-alpha-D-glucopyranose; UDP-2-acetamido-4-(D-alanylamino)-2,4,6-trideoxy-alpha-D-mannopyranose; 2-Acetamido-4-(D-alanylamino)-2,4,6-trideoxy-D-mannopyranose; 5-N-Acetyl-7-N-(D-alanyl)-legionaminic acid; CMP-5-N-acetyl-7-N-(D-alanyl)-legionaminic acid; UDP-2,4-diacetamido-2,4,6-trideoxy-beta-L-idose; UDP-2,4-diacetamido-2,4,6-trideoxy-beta-L-gulose; 2,4-Diacetamido-2,4,6-trideoxy-beta-L-gulose; 5,7-Diacetamido-3,5,7,9-tetradeoxy-L-glycero-D-galacto-non-2-ulosonic acid; CMP-5,7-diacetamido-3,5,7,9-tetradeoxy-L-glycero-D-galacto-non-2-ulosonic acid; dTDP-3-acetamido-3,6-dideoxy-alpha-D-glucose; UDP-2-acetamido-2,6-dideoxy-alpha-D-galactose; UDP-2-acetamido-2,6-dideoxy-alpha-D-glucose; UDP-2,6-dideoxy-2-acetamidino-beta-L-galactose; UDP-4-amino-4,6-dideoxy-N-acetyl-beta-L-idosamine; GDP-N-formyl-alpha-D-perosamine; UDP-2-acetamido-4-amino-2,4,6-trideoxy-D-galactose; UDP-2-acetamido-2-deoxy-L-altruronic acid; UDP-N-acetyl-alpha-D-xylosamine; UDP-yelosamine

## Related pathways
  Pentose phosphate pathway; Fructose and mannose metabolism; Amino sugar and nucleotide sugar metabolism
